MapMan bin: Solute transport > carrier-mediated transport > MPC pyruvate carrier complex
Species: Miscanthus sinensis
Database: MapMan bin assignment (PLAZA 5.0)
Identifier: 24.2.22
Parent bin: Solute transport > carrier-mediated transport
Child terms with annotated genes: Solute transport > carrier-mediated transport > MPC pyruvate carrier complex > component MPC1 (3); Solute transport > carrier-mediated transport > MPC pyruvate carrier complex > component MPC2 (3)

Solute transport > carrier-mediated transport > MPC pyruvate carrier complex > component MPC1 (3):
- Misin01G041100
- Misin02G026400
- Misin02G026500

Solute transport > carrier-mediated transport > MPC pyruvate carrier complex > component MPC2 (3):
- Misin03G292900
- Misin07G139900
- Misin13G055400
